L-threonine degradation via oxydo-reductase pathway in Belliella pelovolcani

Class: Amino-acid degradation. Proteins placed by automatic annotation (unreviewed entries).

Sub-pathway: glycine from L-threonine
Step 2 of 2: glycine C-acetyltransferase (EC 2.3.1.29). Genes: kbl (SAMN05421761_106150, A0A1N7MJH1)
  glycine + acetyl-CoA = (2S)-2-amino-3-oxobutanoate + CoA [RHEA:20736]
